One subsystem of 9305 (GEMsforTrophicLevels), a genome-scale metabolic model of Sarcophilus harrisii: 21 reactions and 25 genes.

reaction | equation | compartment | EC | gene rule | PMID
HMR_3480 | AMP + phytanoyl-CoA + PPi ⇌ ATP + CoA + phytanic acid | cytosol | 6.2.1.24 | SLC27A2 | 11356164
HMR_3482 | AMP + phytanoyl-CoA + PPi ⇌ ATP + CoA + phytanic acid | peroxisome | 6.2.1.24 | SLC27A2 | 11356164, 10198260
HMR_3484 | AKG + O2 + phytanoyl-CoA → 2-hydroxyphytanoyl-CoA + CO2 + succinate | peroxisome | 1.14.11.18 | PHYH | 8954107, 16186124, 11555634
HMR_3486 | 2-hydroxyphytanoyl-CoA → 2(S)-pristanal + formyl-CoA | peroxisome | 4.1.-.- | HACL1 or LOC100917840 | 10468558, 9166898
HMR_3488 | 2(S)-pristanal + H2O + NAD+ → (2R,6S,10S)-pristanate + 2 H+ + NADH | peroxisome | 1.14.11.18 | PHYH | 9662422, 11356164
HMR_3489 | (2R,6S,10S)-pristanate + ATP + CoA ⇌ (2S)-pristanoyl-CoA + AMP + PPi | peroxisome | 6.2.1.3 | ACSL4 or MEIKIN or ACSL1 or ACSBG2 or LOC100928262 or LOC100913369 or SLC27A2 or ACSL3 or ACSL5 or ACSBG1 or LOC116419022 | 11356164
Alpha-Methylacyl Coenzyme A Racemase | (2R)-pristanoyl-CoA ⇌ (2S)-pristanoyl-CoA | peroxisome | 5.1.99.4 | AMACR | 11060344, 11060359, 7649182
HMR_3498 | (2S)-pristanoyl-CoA + O2 → H2O2 + trans-2,3-dehydropristanoyl-CoA | peroxisome | 1.3.3.6 | LOC100926515 or ACOX1 or LOC100926778 | 11356164, 9271077, 8387517, 8943006, 15599942
HMR_3501 | H2O + trans-2,3-dehydropristanoyl-CoA → 3-hydroxypristanoyl-CoA | peroxisome | 4.2.1.17 | ECI1 and HADHA and EHHADH and ECI2 | 11060359, 16385454, 8902629, 9089413
HMR_3503 | 3-hydroxypristanoyl-CoA + NAD+ → 3-ketopristanoyl-CoA + H+ + NADH | peroxisome | 1.1.1.35, 1.1.1.211 | HSD17B4 and ENSSHAG00000006345 and EHHADH | 11060359, 16385454, 8902629, 9089413
4, 8, 12-Trimethyltridecanoyl Coenzyme A:Propanoyl Coenzyme A C2-4, 8, 12-Trimethyltridecanoyltransferase | 3-ketopristanoyl-CoA + CoA → 4,8,12-trimethyltridecanoyl-CoA + propanoyl-CoA | peroxisome | 2.3.1.154 | MYO5B and ENSSHAG00000006345 | 10706581, 16685654
HMR_3506 | 4,8,12-trimethyltridecanoyl-CoA + O2 → (4R,8R,12R)-trimethyl-(2E)-tridecenoyl-CoA + H2O2 | peroxisome | 1.3.3.6 | LOC100926515 or ACOX1 or LOC100926778 | 11356164, 9271077, 9469587
HMR_3508 | (4R,8R,12R)-trimethyl-(2E)-tridecenoyl-CoA + H2O → 3(R)-hydroxy-(4R,8R,12R)-trimethyl-tridecanoyl-CoA | peroxisome | 4.2.1.17 | ECI1 and HADHA and EHHADH and ECI2 | 11060359
HMR_3509 | 3(R)-hydroxy-(4R,8R,12R)-trimethyl-tridecanoyl-CoA + NAD+ → 3-oxo-(4R,8R,12R)-trimethyl-tridecanoyl-CoA + H+ + NADH | peroxisome | 1.1.1.35, 1.1.1.211 | HSD17B4 and ENSSHAG00000006345 and EHHADH | 11060359
HMR_3510 | 3-oxo-(4R,8R,12R)-trimethyl-tridecanoyl-CoA + CoA → (2R,6R,10R)-trimethyl-hendecanoyl-CoA + acetyl-CoA | peroxisome | 2.3.1.16 | MYO5B and ENSSHAG00000006345 | 11060359
HMR_3511 | (2R,6R,10R)-trimethyl-hendecanoyl-CoA → (2S,6R,10R)-trimethyl-hendecanoyl-CoA | peroxisome | 5.1.99.4 | AMACR | 11060359
HMR_3512 | (2S,6R,10R)-trimethyl-hendecanoyl-CoA + O2 → (2S,6R,10R)-trimethyl-(2E)-hendecenoyl-CoA + H2O2 | peroxisome | 1.3.3.6 | LOC100926515 or ACOX1 or LOC100926778 | 11356164, 9271077
HMR_3513 | (2S,6R,10R)-trimethyl-(2E)-hendecenoyl-CoA + H2O → 3(R)-hydroxy-(2S,6R,10)-trimethyl-hendecanoyl-CoA | peroxisome | 4.2.1.17 | ECI1 and HADHA and EHHADH and ECI2 | 11060359
HMR_3514 | 3(R)-hydroxy-(2S,6R,10)-trimethyl-hendecanoyl-CoA + NAD+ → 3-oxo-(2S,6R,10R)-trimethyl-hendecanoyl-CoA + H+ + NADH | peroxisome | 1.1.1.35, 1.1.1.211 | HSD17B4 and ENSSHAG00000006345 and EHHADH | 11060359
HMR_3515 | 3-oxo-(2S,6R,10R)-trimethyl-hendecanoyl-CoA + CoA → 4(R),8-dimethyl-nonanoyl-CoA + propanoyl-CoA | peroxisome | 2.3.1.154 | MYO5B and ENSSHAG00000006345 | 11060359
HMR_3493 | (2R)-pristanoyl-CoA + AMP + PPi ⇌ ATP + CoA + pristanic acid | peroxisome | 6.2.1.- | SLC27A2 | 11356164, 10198260

Genes: SLC27A2, PHYH, HACL1, LOC100917840, ACSL4, MEIKIN, ACSL1, ACSBG2, LOC100928262, LOC100913369, ACSL3, ACSL5, ACSBG1, LOC116419022, AMACR, LOC100926515, ACOX1, LOC100926778, ECI1, HADHA, EHHADH, ECI2, HSD17B4, ENSSHAG00000006345, MYO5B

Subsystem: Beta oxidation of phytanic acid (peroxisomal)